A KEGG organism pathway
Organism: Isorropodon fossajaponicum endosymbiont (Prokaryotes > Bacteria > other Gammaproteobacteria > unclassified Gammaproteobacteria)
Projected from a reference pathway through KEGG orthologs, so not all of it need apply to this organism.

Reaction sequence 1:
Step 1: L-Glutamate => L-Glutamyl 5-phosphate. ATP + L-Glutamate <=> ADP + L-Glutamyl 5-phosphate (R00239, EC 2.7.2.11). Catalysed by glutamate 5-kinase: proB (CVFO_0867).
Step 2: L-Glutamyl 5-phosphate => L-Glutamate 5-semialdehyde. L-Glutamate 5-semialdehyde + Orthophosphate + NADP+ <=> L-Glutamyl 5-phosphate + NADPH + H+ (R03313, EC 1.2.1.41). Catalysed by glutamate-5-semialdehyde dehydrogenase: proA (CVFO_1594).
Step 3: L-Glutamate 5-semialdehyde <=> (S)-1-Pyrroline-5-carboxylate. L-Glutamate 5-semialdehyde <=> (S)-1-Pyrroline-5-carboxylate + H2O (R03314). Non-enzymatic.
Step 4: (S)-1-Pyrroline-5-carboxylate <=> L-Proline. L-Proline + NADP+ <=> (S)-1-Pyrroline-5-carboxylate + NADPH + H+ (R01251, EC 1.5.1.2). Catalysed by pyrroline-5-carboxylate reductase: proC (CVFO_0620).

Further reactions:
(S)-1-Pyrroline-5-carboxylate <=> L-Proline. L-Proline + NAD+ <=> (S)-1-Pyrroline-5-carboxylate + NADH + H+ (R01248, EC 1.5.1.2). Catalysed by pyrroline-5-carboxylate reductase: proC.
L-1-Pyrroline-3-hydroxy-5-carboxylate => Hydroxyproline. Hydroxyproline + NAD+ <=> L-1-Pyrroline-3-hydroxy-5-carboxylate + NADH + H+ (R03291, EC 1.5.1.2). Catalysed by pyrroline-5-carboxylate reductase: proC.
L-1-Pyrroline-3-hydroxy-5-carboxylate => Hydroxyproline. Hydroxyproline + NADP+ <=> L-1-Pyrroline-3-hydroxy-5-carboxylate + NADPH + H+ (R03293, EC 1.5.1.2). Catalysed by pyrroline-5-carboxylate reductase: proC.
L-erythro-4-Hydroxyglutamate => (4R)-4-Hydroxy-2-oxoglutarate. L-erythro-4-Hydroxyglutamate + 2-Oxoglutarate <=> (4R)-4-Hydroxy-2-oxoglutarate + L-Glutamate (R05052, EC 2.6.1.1). Catalysed by aspartate aminotransferase: aspB (CVFO_0926).
L-erythro-4-Hydroxyglutamate => (4R)-4-Hydroxy-2-oxoglutarate. D-Aspartate + (4R)-4-Hydroxy-2-oxoglutarate <=> Oxaloacetate + L-erythro-4-Hydroxyglutamate (R05053, EC 2.6.1.21). Catalysed by D-alanine transaminase: dat (CVFO_1032).

Name of this pathway: Arginine and proline metabolism - Isorropodon fossajaponicum endosymbiont
KEGG pathway ifo00330
Class: Metabolism > Amino acid metabolism

Modules complete in this genome:
Proline biosynthesis, glutamate => proline (M00015)
